Organism: Flavobacterium hydrocarbonoxydans. Proteins placed by automatic annotation (unreviewed entries).

Sub-pathway: CTP from cytidine
Step 1 of 3: uridine/cytidine kinase (EC 2.7.1.48). Genes: GON26_18690 (A0A6I4NPK3)
  uridine + ATP = UMP + ADP + H(+) [RHEA:16825]
  cytidine + ATP = CMP + ADP + H(+) [RHEA:24674]

Pathway: CTP biosynthesis via salvage pathway (pyrimidine metabolism) in Flavobacterium hydrocarbonoxydans.
